A KEGG organism pathway
Organism: Kosakonia calanthes (Prokaryotes > Bacteria > Enterobacteria > Kosakonia)
Derived from the reference map by orthology, which does not show that the pathway is active here.
Only part of this genome's gene assignments is listed here.

Interactions and regulation (reference wiring, genes placed by orthology):
* Sulfate/Thiosulfate is linked to cysT (relation type not given).
* Orthophosphate is linked to the complex of pstB + pstA + pstC + pstS (relation type not given).
* L-Lysine/L-Arginine/L-Ornithine is linked to hisP (relation type not given).
* L-Glutamine is linked to the complex of glnQ + glnP + glnH (relation type not given).
* Orthophosphoric monoester is linked to the complex of phnC + phnE + phnD (relation type not given).
* L-Histidine is linked to the complex of hisP + hisJ (relation type not given).
* L-Arginine is linked to the complex of artM + artJ (relation type not given).
* L-Glutamate/L-Aspartate is linked to the complex of gltK + AAEY27_15515 [gltI] (relation type not given).
* Spermidine/Putrescine is linked to the complex of potA + potB + potC + potD (relation type not given).
* Thiamine is linked to thiQ (relation type not given).
* Molybdate is linked to the complex of modF + modA (relation type not given).
* L-Amino acid is linked to AAEY27_02335 [aapM] (relation type not given).
* Lipoprotein is linked to lolE/lolC (relation type not given).
* Putrescine is linked to the complex of potI + potH (relation type not given).
* Lipopolysaccharide is linked to the complex of lptB + lptG + lptF (relation type not given).
* Maltose/Maltodextrin is linked to the complex of malK + malG + malF + malE (relation type not given).
* Betaine/Choline/L-Proline is linked to proX/choX (relation type not given).
* Galactose oligosaccharide/Cyclomaltodextrin/Maltodextrin is linked to malK (relation type not given).
* L-Valine/L-Leucine/L-Isoleucine is linked to the complex of livF + livG + livH + livK (relation type not given).
* Mannitol/D-Sorbitol is linked to malK (relation type not given).
* Pectate/D-Galacturonate is linked to AAEY27_04545 [togA] (relation type not given).
* Oligopeptide is linked to the complex of oppF + oppC + oppB (relation type not given).
* Dipeptide/Heme/5-Aminolevulinate is linked to the complex of dppF + dppD + dppC + dppB + AAEY27_11210 [dppA] (relation type not given).
* alpha,alpha-Trehalose/Maltose is linked to malK (relation type not given).
* Glutathione is linked to the complex of gsiA + gsiD + gsiB (relation type not given).
* Nickel(2+) is linked to the complex of nikE + nikD + nikA (relation type not given).
* Phospholipid is linked to the complex of mlaF + mlaE + mlaC + mlaD + mlaB (relation type not given).
* Vitamin B12 is linked to the complex of btuD + btuC + btuF (relation type not given).
* Coelichelin/Fe-enterobactin is linked to the complex of fepB + fepD + fepC + fepG (relation type not given).
* Fe(III)hydroxamate is linked to the complex of fhuD + fhuC (relation type not given).
* Zinc cation is linked to the complex of znuC + znuB + znuA (relation type not given).
* L-Arabinose is linked to the complex of araG + araH + AAEY27_09275 [araF] (relation type not given).
* Methyl beta-D-galactoside is linked to the complex of mglA + mglC + mglB (relation type not given).
* D-Xylose is linked to the complex of xylH + xylF (relation type not given).
* AI-2/D-Ribose/D-Xylose is linked to AAEY27_01770 [rbsC]/AAEY27_20345 [rbsC] (relation type not given).
* D-Galactofuranose is linked to the complex of ytfQ + ytfR (relation type not given).
* Cobalt ion is linked to the complex of AAEY27_08615 [cbiQ] + cbiM (relation type not given).
* Nickel is linked to the complex of AAEY27_08615 [cbiQ] + cbiM (relation type not given).
* D-Rhamnose is linked to the complex of AAEY27_21805 [rhaP] + rhaS (relation type not given).

Genes:
* livG (AAEY27_01540): branched-chain amino acid transport system ATP-binding protein [K01995]
* livF (AAEY27_01545): branched-chain amino acid transport system ATP-binding protein [K01996]
* livH (AAEY27_01530): branched-chain amino acid transport system permease protein [K01997]
* livK (AAEY27_01525): high-affinity branched-chain amino acid ABC transporter substrate-binding protein LivK [K01999]
* proX (AAEY27_05265): glycine betaine/proline transport system substrate-binding protein [K02002]
* choX (AAEY27_06895): glycine betaine/proline transport system substrate-binding protein [K02002]
* cbiM (AAEY27_08605): cobalt/nickel transport system permease protein [K02007]
* AAEY27_08615: energy-coupling factor ABC transporter transmembrane protein [K02008]
* modA (AAEY27_15095): molybdate transport system substrate-binding protein [K02020]
* pstB (AAEY27_22310): phosphate ABC transporter ATP-binding protein PstB [K02036; EC 7.3.2.1]
* pstC (AAEY27_22300): phosphate transport system permease protein [K02037]
* pstA (AAEY27_22305): phosphate transport system permease protein [K02038]
* pstS (AAEY27_22295): phosphate transport system substrate-binding protein [K02040]
* phnC (AAEY27_05410): phosphonate transport system ATP-binding protein [K02041; EC 7.3.2.2]
* phnE (AAEY27_05395): phosphonate transport system permease protein [K02042]
* phnE (AAEY27_05400): phosphonate transport system permease protein [K02042]
* phnD (AAEY27_05405): phosphonate transport system substrate-binding protein [K02044]
* cysT (AAEY27_06645): sulfate/thiosulfate transport system permease protein [K02046]
* thiQ (AAEY27_18370): thiamine transport system ATP-binding protein [K02062; EC 7.6.2.15]
* mlaF (AAEY27_02660): phospholipid/cholesterol/gamma-HCH transport system ATP-binding protein [K02065]
* mlaE (AAEY27_02665): phospholipid/cholesterol/gamma-HCH transport system permease protein [K02066]
* mlaD (AAEY27_02670): phospholipid/cholesterol/gamma-HCH transport system substrate-binding protein [K02067]
* macB (AAEY27_14450): macrolide transport system ATP-binding/permease protein [K05685; EC 7.6.2.-]
* modF (AAEY27_15110): molybdate transport system ATP-binding protein [K05776]
* btuC (AAEY27_12670): vitamin B12 transport system permease protein [K06073]
* btuD (AAEY27_12660): vitamin B12 transport system ATP-binding protein [K06074; EC 7.6.2.8]
* rbsD (AAEY27_22050): D-ribose pyranase [K06726; EC 5.4.99.62]
* btuF (AAEY27_17955): vitamin B12 transport system substrate-binding protein [K06858]
* lptB (AAEY27_02630): lipopolysaccharide export system ATP-binding protein [K06861; EC 7.5.2.5]
* lptF (AAEY27_19355): lipopolysaccharide export system permease protein [K07091]
* mlaB (AAEY27_02680): phospholipid transport system transporter-binding protein [K07122]
* mlaC (AAEY27_02675): phospholipid transport system substrate-binding protein [K07323]
* lolE (AAEY27_13260): lipoprotein-releasing system permease protein [K09808]
* lolC (AAEY27_13270): lipoprotein-releasing system permease protein [K09808]
* ftsX (AAEY27_01500): cell division transport system permease protein [K09811]
* ftsE (AAEY27_01495): cell division transport system ATP-binding protein [K09812]
* znuA (AAEY27_09505): zinc transport system substrate-binding protein [K09815]
* znuB (AAEY27_09495): zinc transport system permease protein [K09816]
* znuC (AAEY27_09500): zinc transport system ATP-binding protein [K09817; EC 7.2.2.20]
* AAEY27_02335: amino acid ABC transporter permease [K09971]
* artJ (AAEY27_14550): arginine transport system substrate-binding protein [K09996]
* artM (AAEY27_14545): arginine transport system permease protein [K09998]
* AAEY27_15515: amino acid ABC transporter substrate-binding protein [K10001]
* gltK (AAEY27_15525): glutamate/aspartate transport system permease protein [K10002]
* hisJ (AAEY27_07225): histidine transport system substrate-binding protein [K10014]
* hisP (AAEY27_07240): histidine transport system ATP-binding protein [K10017; EC 7.4.2.1]
* glnH (AAEY27_14835): glutamine transport system substrate-binding protein [K10036]
* glnP (AAEY27_14840): glutamine transport system permease protein [K10037]
* glnQ (AAEY27_14845): glutamine transport system ATP-binding protein [K10038; EC 7.4.2.1]
* malE (AAEY27_20675): maltose/maltodextrin transport system substrate-binding protein [K10108]
* malF (AAEY27_20680): maltose/maltodextrin transport system permease protein [K10109]
* malG (AAEY27_20685): maltose/maltodextrin transport system permease protein [K10110]
* malK (AAEY27_20670): multiple sugar transport system ATP-binding protein [K10111; EC 7.5.2.-]
* AAEY27_04545: ABC transporter ATP-binding protein [K10195]
* AAEY27_01770: ABC transporter permease [K10440]
* AAEY27_20345: ribose ABC transporter permease [K10440]
* AAEY27_09275: arabinose ABC transporter substrate-binding protein [K10537]
* araH (AAEY27_09285): L-arabinose transport system permease protein [K10538]
* araG (AAEY27_09280): L-arabinose transport system ATP-binding protein [K10539; EC 7.5.2.12]
* mglB (AAEY27_07780): methyl-galactoside transport system substrate-binding protein [K10540]
* mglC (AAEY27_07790): methyl-galactoside transport system permease protein [K10541]
* mglA (AAEY27_07785): methyl-galactoside transport system ATP-binding protein [K10542; EC 7.5.2.11]
* xylF (AAEY27_00885): D-xylose transport system substrate-binding protein [K10543]
* xylH (AAEY27_00875): D-xylose transport system permease protein [K10544]
* rhaS (AAEY27_21795): rhamnose transport system substrate-binding protein [K10559]
* AAEY27_21805: ABC transporter permease [K10560]
* ytfR (AAEY27_19600): galactofuranose transport system ATP-binding protein [K10820; EC 7.5.2.9]
* oppF (AAEY27_10615): oligopeptide transport system ATP-binding protein [K10823]
* nikE (AAEY27_01375): nickel transport system ATP-binding protein [K10824; EC 7.2.2.11]
* fhuC (AAEY27_17990): ferric hydroxamate transport system ATP-binding protein [K10829; EC 7.2.2.16]
* potD (AAEY27_13170): spermidine/putrescine transport system substrate-binding protein [K11069]
* potC (AAEY27_13165): spermidine/putrescine transport system permease protein [K11070]
* potB (AAEY27_13160): spermidine/putrescine transport system permease protein [K11071]
* potA (AAEY27_13155): spermidine/putrescine transport system ATP-binding protein [K11072; EC 7.6.2.11]
* potI (AAEY27_14565): putrescine transport system permease protein [K11074]
* potH (AAEY27_14570): putrescine transport system permease protein [K11075]
* lptG (AAEY27_19350): lipopolysaccharide export system permease protein [K11720]
* AAEY27_11210: ABC transporter substrate-binding protein [K12368]
* dppB (AAEY27_01045): dipeptide transport system permease protein [K12369]
* dppC (AAEY27_01050): dipeptide transport system permease protein [K12370]
* dppD (AAEY27_01055): dipeptide transport system ATP-binding protein [K12371]
* dppF (AAEY27_01060): dipeptide transport system ATP-binding protein [K12372]
* gsiB (AAEY27_14695): glutathione transport system substrate-binding protein [K13889]
* gsiD (AAEY27_14685): glutathione transport system permease protein [K13891]
* gsiA (AAEY27_14700): glutathione transport system ATP-binding protein [K13892]
* yejF (AAEY27_07655): microcin C transport system ATP-binding protein [K13896]
* oppB (AAEY27_10600): oligopeptide transport system permease protein [K15581]
* oppC (AAEY27_10605): oligopeptide transport system permease protein [K15582]
* nikA (AAEY27_01395): nickel transport system substrate-binding protein [K15584]
* nikD (AAEY27_01380): nickel transport system ATP-binding protein [K15587; EC 7.2.2.11]
* cydC (AAEY27_14420): ATP-binding cassette, subfamily C, bacterial CydC [K16012]
* cydD (AAEY27_14415): ATP-binding cassette, subfamily C, bacterial CydD [K16013]
* sapA (AAEY27_10855): cationic peptide transport system substrate-binding protein [K19226]
* sapB (AAEY27_10850): cationic peptide transport system permease protein [K19227]
* sapC (AAEY27_10845): cationic peptide transport system permease protein [K19228]
* sapD (AAEY27_10840): cationic peptide transport system ATP-binding protein [K19229]
* sapF (AAEY27_10835): cationic peptide transport system ATP-binding protein [K19230]
* fepB (AAEY27_15865): ferric enterobactin transport system substrate-binding protein [K23185]
* fepD (AAEY27_15875): iron-siderophore transport system permease protein [K23186]
* fepG (AAEY27_15880): iron-siderophore transport system permease protein [K23187]
* fepC (AAEY27_15885): iron-siderophore transport system ATP-binding protein [K23188; EC 7.2.2.17, 7.2.2.-]
* fhuD (AAEY27_17985): ferric hydroxamate transport system substrate-binding protein [K23227]
* ytfQ (AAEY27_19605): galactofuranose transport system substrate-binding protein [K23508]

Name of this pathway: ABC transporters - Kosakonia calanthes
KEGG pathway kca02010
Class: Environmental Information Processing > Membrane transport
